1,4-dihydroxy-2-naphthoate biosynthesis in Corynebacterium cystitidis DSM 20524

Class: Quinol/quinone metabolism. Proteins placed by automatic annotation (unreviewed entries).

Sub-pathway: 1,4-dihydroxy-2-naphthoate from chorismate
Step 2 of 7: 2-succinyl-5-enolpyruvyl-6-hydroxy-3-cyclohexene-1-carboxylic-acid synthase (EC 2.2.1.9). Genes: menD (SAMN05661109_00883, A0A1H9RFR3)
  isochorismate + 2-oxoglutarate + H(+) = 5-enolpyruvoyl-6-hydroxy-2-succinyl-cyclohex-3-ene-1-carboxylate + CO2 [RHEA:25593]
Step 4 of 7: o-succinylbenzoate synthase (EC 4.2.1.113). Genes: menC (SAMN05661109_02278, A0A1H9VK02)
  (1R,6R)-6-hydroxy-2-succinyl-cyclohexa-2,4-diene-1-carboxylate = 2-succinylbenzoate + H2O [RHEA:10196]
Step 6 of 7: 1,4-dihydroxy-2-naphthoyl-CoA synthase (EC 4.1.3.36). Genes: menB (SAMN05661109_02277, A0A1H9VJY1)
  2-succinylbenzoyl-CoA + H(+) = 1,4-dihydroxy-2-naphthoyl-CoA + H2O [RHEA:26562]
